Pathway: Peptidoglycan biosynthesis - Megasphaera stantonii
KEGG pathway meg00550
Organism: Megasphaera stantonii (Prokaryotes > Bacteria > other Bacillota > Megasphaera)
Derived from the reference map by orthology, which does not show that the pathway is active here.
Class: Metabolism > Glycan biosynthesis and metabolism

Peptidoglycan is a macromolecule made of long aminosugar strands cross-linked by short peptides. It forms the cell wall in bacteria surrounding the cytoplasmic membrane. The glycan strands are typically comprised of repeating N-acetylglucosamine (GlcNAc) and N-acetylmuramic acid (MurNAc) disaccharides. Each MurNAc is linked to a peptide of three to five amino acid residues. Disaccharide subunits are first assembled on the cytoplasmic side of the bacterial membrane on a polyisoprenoid anchor (lipid I and II). Polymerization of disaccharide subunits by transglycosylases and cross-linking of glycan strands by transpeptidases occur on the other side of the membrane. Bacterial cell wall biosynthesis inhibitors form a major class of antibiotics.

Reactions:
- UDP-N-acetyl-alpha-D-glucosamine => UDP-N-acetyl-3-(1-carboxyvinyl)-D-glucosamine. Phosphoenolpyruvate + UDP-N-acetyl-alpha-D-glucosamine <=> UDP-N-acetyl-3-(1-carboxyvinyl)-D-glucosamine + Orthophosphate (R00660, EC 2.5.1.7). Catalysed by UDP-N-acetylglucosamine 1-carboxyvinyltransferase: murA (DKB62_08740).
- UDP-N-acetyl-3-(1-carboxyvinyl)-D-glucosamine => UDP-N-acetylmuramate. UDP-N-acetylmuramate + NAD+ <=> UDP-N-acetyl-3-(1-carboxyvinyl)-D-glucosamine + NADH + H+ (R03191, EC 1.3.1.98). Catalysed by UDP-N-acetylmuramate dehydrogenase: murB (DKB62_02560).
- UDP-N-acetylmuramate => UDP-N-acetylmuramoyl-L-alanine. ATP + UDP-N-acetylmuramate + L-Alanine <=> ADP + Orthophosphate + UDP-N-acetylmuramoyl-L-alanine (R03193, EC 6.3.2.8). Catalysed by UDP-N-acetylmuramate--alanine ligase: DKB62_02475.
- UDP-N-acetylmuramoyl-L-alanine => UDP-N-acetylmuramoyl-L-alanyl-D-glutamate. ATP + UDP-N-acetylmuramoyl-L-alanine + D-Glutamate <=> ADP + Orthophosphate + UDP-N-acetylmuramoyl-L-alanyl-D-glutamate (R02783, EC 6.3.2.9). Catalysed by UDP-N-acetylmuramoylalanine--D-glutamate ligase: murD (DKB62_02485).
- UDP-N-acetylmuramoyl-L-alanyl-gamma-D-glutamyl-L-lysine + D-Alanyl-D-alanine => UDPMurNAc(oyl-L-Ala-D-gamma-Glu-L-Lys-D-Ala-D-Ala). ATP + UDP-N-acetylmuramoyl-L-alanyl-gamma-D-glutamyl-L-lysine + D-Alanyl-D-alanine <=> ADP + Orthophosphate + UDPMurNAc(oyl-L-Ala-D-gamma-Glu-L-Lys-D-Ala-D-Ala) (R04573, EC 6.3.2.10). Catalysed by UDP-N-acetylmuramoyl-tripeptide--D-alanyl-D-alanine ligase: DKB62_02495.
- UDPMurNAc(oyl-L-Ala-D-gamma-Glu-L-Lys-D-Ala-D-Ala) + di-trans,poly-cis-Undecaprenyl phosphate => MurAc(oyl-L-Ala-D-gamma-Glu-L-Lys-D-Ala-D-Ala)-diphospho-undecaprenol. UDPMurNAc(oyl-L-Ala-D-gamma-Glu-L-Lys-D-Ala-D-Ala) + di-trans,poly-cis-Undecaprenyl phosphate <=> UMP + MurAc(oyl-L-Ala-D-gamma-Glu-L-Lys-D-Ala-D-Ala)-diphospho-undecaprenol (R05629, EC 2.7.8.13). Catalysed by phospho-N-acetylmuramoyl-pentapeptide-transferase: DKB62_02490.
- MurAc(oyl-L-Ala-D-gamma-Glu-L-Lys-D-Ala-D-Ala)-diphospho-undecaprenol => Undecaprenyl-diphospho-N-acetylmuramoyl-(N-acetylglucosamine)-L-alanyl-gamma-D-glutamyl-L-lysyl-D-alanyl-D-alanine. MurAc(oyl-L-Ala-D-gamma-Glu-L-Lys-D-Ala-D-Ala)-diphospho-undecaprenol + UDP-N-acetyl-alpha-D-glucosamine <=> Undecaprenyl-diphospho-N-acetylmuramoyl-(N-acetylglucosamine)-L-alanyl-gamma-D-glutamyl-L-lysyl-D-alanyl-D-alanine + UDP (R05662, EC 2.4.1.227). Catalysed by UDP-N-acetylglucosamine--N-acetylmuramyl-(pentapeptide) pyrophosphoryl-undecaprenol N-acetylglucosamine transferase: murG (DKB62_02480).
- UDP-N-acetylmuramoyl-L-alanyl-D-glutamate => UDP-N-acetylmuramoyl-L-alanyl-gamma-D-glutamyl-meso-2,6-diaminopimelate. ATP + UDP-N-acetylmuramoyl-L-alanyl-D-glutamate + meso-2,6-Diaminoheptanedioate <=> ADP + Orthophosphate + UDP-N-acetylmuramoyl-L-alanyl-gamma-D-glutamyl-meso-2,6-diaminopimelate (R02788, EC 6.3.2.13). Catalysed by UDP-N-acetylmuramoyl-L-alanyl-D-glutamate--2,6-diaminopimelate ligase: DKB62_02500.
- UDP-N-acetylmuramoyl-L-alanyl-gamma-D-glutamyl-meso-2,6-diaminopimelate + D-Alanyl-D-alanine => UDP-N-acetylmuramoyl-L-alanyl-D-glutamyl-6-carboxy-L-lysyl-D-alanyl-D-alanine. ATP + UDP-N-acetylmuramoyl-L-alanyl-gamma-D-glutamyl-meso-2,6-diaminopimelate + D-Alanyl-D-alanine <=> ADP + Orthophosphate + UDP-N-acetylmuramoyl-L-alanyl-D-glutamyl-6-carboxy-L-lysyl-D-alanyl-D-alanine (R04617, EC 6.3.2.10). Catalysed by UDP-N-acetylmuramoyl-tripeptide--D-alanyl-D-alanine ligase: DKB62_02495.
- UDP-N-acetylmuramoyl-L-alanyl-D-glutamyl-6-carboxy-L-lysyl-D-alanyl-D-alanine + di-trans,poly-cis-Undecaprenyl phosphate => Undecaprenyl-diphospho-N-acetylmuramoyl-L-alanyl-D-glutamyl-meso-2,6-diaminopimeloyl-D-alanyl-D-alanine. UDP-N-acetylmuramoyl-L-alanyl-D-glutamyl-6-carboxy-L-lysyl-D-alanyl-D-alanine + di-trans,poly-cis-Undecaprenyl phosphate <=> UMP + Undecaprenyl-diphospho-N-acetylmuramoyl-L-alanyl-D-glutamyl-meso-2,6-diaminopimeloyl-D-alanyl-D-alanine (R05630, EC 2.7.8.13). Catalysed by phospho-N-acetylmuramoyl-pentapeptide-transferase: DKB62_02490.
- Undecaprenyl-diphospho-N-acetylmuramoyl-L-alanyl-D-glutamyl-meso-2,6-diaminopimeloyl-D-alanyl-D-alanine => Undecaprenyl-diphospho-N-acetylmuramoyl-(N-acetylglucosamine)-L-alanyl-D-glutamyl-meso-2,6-diaminopimeloyl-D-alanyl-D-alanine. Undecaprenyl-diphospho-N-acetylmuramoyl-L-alanyl-D-glutamyl-meso-2,6-diaminopimeloyl-D-alanyl-D-alanine + UDP-N-acetyl-alpha-D-glucosamine <=> Undecaprenyl-diphospho-N-acetylmuramoyl-(N-acetylglucosamine)-L-alanyl-D-glutamyl-meso-2,6-diaminopimeloyl-D-alanyl-D-alanine + UDP (R05032, EC 2.4.1.227). Catalysed by UDP-N-acetylglucosamine--N-acetylmuramyl-(pentapeptide) pyrophosphoryl-undecaprenol N-acetylglucosamine transferase: murG.
- UDP-N-acetyl-3-(1-carboxyvinyl)-D-glucosamine => UDP-N-acetylmuramate. UDP-N-acetylmuramate + NADP+ <=> UDP-N-acetyl-3-(1-carboxyvinyl)-D-glucosamine + NADPH + H+ (R03192, EC 1.3.1.98). Catalysed by UDP-N-acetylmuramate dehydrogenase: murB.
- D-Alanine <=> D-Alanyl-D-alanine. ATP + 2 D-Alanine <=> ADP + Orthophosphate + D-Alanyl-D-alanine (R01150, EC 6.3.2.4). Catalysed by D-alanine-D-alanine ligase: DKB62_02470.
- trans,trans-Farnesyl diphosphate => di-trans,poly-cis-Undecaprenyl diphosphate. trans,trans-Farnesyl diphosphate + 8 Isopentenyl diphosphate <=> di-trans,poly-cis-Undecaprenyl diphosphate + 8 Diphosphate (R06447, EC 2.5.1.31). Catalysed by undecaprenyl diphosphate synthase: DKB62_00555.
- di-trans,poly-cis-Undecaprenyl diphosphate => di-trans,poly-cis-Undecaprenyl phosphate. di-trans,poly-cis-Undecaprenyl diphosphate + H2O <=> di-trans,poly-cis-Undecaprenyl phosphate + Orthophosphate (R05627, EC 3.6.1.27). Catalysed by undecaprenyl-diphosphatase: DKB62_06835, DKB62_11905, DKB62_09510.

Other genes on the map:
- DKB62_04595: penicillin-binding protein 1A [K05366; EC 2.4.99.28, 3.4.16.4]
- mrdA (DKB62_11675): penicillin-binding protein 2 [K05515; EC 3.4.16.4]
- DKB62_03520: PASTA domain-containing protein [K08384]
- DKB62_06775: D-alanyl-D-alanine carboxypeptidase [K07258; EC 3.4.16.4]
- DKB62_04930: D-alanyl-D-alanine carboxypeptidase [K07258; EC 3.4.16.4]
